# Solute transport > carrier-mediated transport > APC superfamily > AAAP family > amino acid transporter (LHT)

Organism: Solanum lycopersicum
Source: MapMan bin assignment (MapMan store resource 539)

Genes assigned to this bin (12):
- LOC101248631 (lysine histidine transporter 1)
- LOC101250935 (lysine histidine transporter-like 8)
- LOC101257651 (lysine histidine transporter 2-like)
- LOC101262414 (lysine histidine transporter-like 6)
- LOC101266818 (lysine histidine transporter-like 8)
- LOC101268233 (lysine histidine transporter-like 8)
- LOC101268857 (lysine histidine transporter 2-like)
- Solyc02g093870
- Solyc04g082220
- Solyc05g014530
- Solyc10g055750
- Solyc12g027880

Identifier: 24.2.3.4.2
Parent bin: Solute transport > carrier-mediated transport > APC superfamily > AAAP family
